Organism: Homo sapiens
Evidence: text mining, prediction, high-throughput screens or automatic expansion of pathway diagrams; not curated as such by hand

Text-mined or predicted regulation:
1. Transcription factors without a cited paper, each regulates transcription of [this gene product]: ADNP, IRF9 [ReMap, DoRothEA confidence D]; CEBPA, CTCF, EGR1, ETS1, FOS, HNF4A, SOX2, TFAP2C [PAZAR, DoRothEA confidence D]; EBF1 [ENCODE-proximal]; EP300, MAX [ENCODE-distal]

Intercellular roles and location: ecm, intracellular, ion channel, transmembrane, transporter

Target: TMC8
Identifier: Q8IU68
Protein name: Transmembrane channel-like protein 8